One subsystem of AGORA2 Escherichia coli MS 79 10, a genome-scale metabolic model of Escherichia coli MS 79 10, version 2.01: 11 reactions and 9 genes.

1. ATP phosphoribosyltransferase, EC 2.4.2.17
   ATP + 5-Phospho-alpha-D-ribose 1-diphosphate -> Diphosphate + 1-(5-Phosphoribosyl)-ATP  (cytosol)
   Genes: HMPREF9349_RS16295

2. phosphoribosyl-ATP pyrophosphatase, EC 3.6.1.31
   H2O + 1-(5-Phosphoribosyl)-ATP -> H+ + Diphosphate + 1-(5-Phosphoribosyl)-AMP  (cytosol)
   Genes: HMPREF9349_RS16260 and HMPREF9349_RS16260

3. phosphoribosyl-AMP cyclohydrolase, EC 3.5.4.19
   H2O + 1-(5-Phosphoribosyl)-AMP -> 1-(5-Phosphoribosyl)-5-[(5-phosphoribosylamino)methylideneamino]imidazole-4-carboxamide  (cytosol)
   Genes: HMPREF9349_RS16260 and HMPREF9349_RS16260

4. 1-(5-phosphoribosyl)-5-[(5-phosphoribosylamino)methylideneamino)imidazole-4-carboxamide isomerase, EC 5.3.1.16
   1-(5-Phosphoribosyl)-5-[(5-phosphoribosylamino)methylideneamino]imidazole-4-carboxamide <-> 5-[(5-phospho-1-deoxyribulos-1-ylamino)methylideneamino]-1-(5-phosphoribosyl)imidazole-4-carboxamide  (cytosol)
   Genes: HMPREF9349_RS16270

5. Imidazole-glycerol-3-phosphate synthase, EC 2.4.2.-
   L-glutamine + 5-[(5-phospho-1-deoxyribulos-1-ylamino)methylideneamino]-1-(5-phosphoribosyl)imidazole-4-carboxamide -> 5-Amino-1-(5-Phospho-D-ribosyl)imidazole-4-carboxamide + D-erythro-1-(Imidazol-4-yl)glycerol 3-phosphate + L-glutamate + H+  (cytosol)
   Genes: HMPREF9349_RS16265 and HMPREF9349_RS16275

6. imidazoleglycerol-phosphate dehydratase, EC 4.2.1.19
   D-erythro-1-(Imidazol-4-yl)glycerol 3-phosphate -> H2O + 3-(Imidazol-4-yl)-2-oxopropyl phosphate  (cytosol)
   Genes: HMPREF9349_RS16280

7. Histidinol-phosphate aminotransferase (EC 2.6.1.9)
   2-Oxoglutarate + L-Histidinol phosphate <-> L-glutamate + 3-(Imidazol-4-yl)-2-oxopropyl phosphate  (cytosol)
   Genes: HMPREF9349_RS16285 and unknown gene

8. histidinol-phosphatase, EC 3.1.3.15
   H2O + L-Histidinol phosphate -> L-Histidinol + phosphate  (cytosol)
   Genes: HMPREF9349_RS16280

9. L-histidinol:NAD+ oxidoreductase
   L-Histidinol + NAD+ <-> H+ + L-Histidinal + NADH  (cytosol)
   Genes: HMPREF9349_RS16290

10. L-histidinal:NAD+ oxidoreductase
   H2O + L-Histidinal + NAD+ -> 2 H+ + L-histidine + NADH  (cytosol)
   Genes: HMPREF9349_RS16290

11. iad[c] amidohydrolase, EC 3.5.1.4
   H2O + Indole-3-acetamide -> indole-3-acetate + Ammonium  (cytosol)
   Genes: HMPREF9349_RS01780

Genes: HMPREF9349_RS16295, HMPREF9349_RS16290, HMPREF9349_RS16280, HMPREF9349_RS16285, HMPREF9349_RS16265, HMPREF9349_RS16275, HMPREF9349_RS01780, HMPREF9349_RS16260, HMPREF9349_RS16270

Subsystem: Histidine metabolism